RNA processing > RNA surveillance > exosome complex > EXO9 core complex > component RRP45
Eucalyptus grandis, MapMan bin assignment (PLAZA 5.0)

Identifier: 16.4.1.1.5
Parent bin: RNA processing > RNA surveillance > exosome complex > EXO9 core complex

Genes assigned to this bin (1):
- LOC104414033 (exosome complex component RRP45A)
